A KEGG organism pathway
Organism: Numida meleagris (helmeted guineafowl) (Eukaryotes > Animals > Birds > Galliformes)
Projected from a reference pathway through KEGG orthologs, so not all of it need apply to this organism.

[Reaction sequence 1]
1) Propanoyl-CoA => (S)-Methylmalonyl-CoA. ATP + Propanoyl-CoA + HCO3- <=> ADP + Orthophosphate + (S)-Methylmalonyl-CoA (R01859, EC 6.4.1.3). Catalysed by propionyl-CoA carboxylase alpha subunit: PCCA (110407850); propionyl-CoA carboxylase beta subunit: PCCB (110397767).
2) (S)-Methylmalonyl-CoA => (R)-Methylmalonyl-CoA. (R)-Methylmalonyl-CoA <=> (S)-Methylmalonyl-CoA (R02765, EC 5.1.99.1). Catalysed by methylmalonyl-CoA/ethylmalonyl-CoA epimerase: MCEE (110403859).
3) (R)-Methylmalonyl-CoA <=> Succinyl-CoA (R00833, EC 5.4.99.2). Catalysed by methylmalonyl-CoA mutase: MMUT (110395255).

[Reaction sequence 2 (genes listed for only part of it)]
1) D-Ribulose 1,5-bisphosphate => 2-Phosphoglycolate + 3-Phospho-D-glycerate. Reaction R03140. No gene is listed for this step.
2) 2-Phosphoglycolate => Glycolate. 2-Phosphoglycolate + H2O <=> Glycolate + Orthophosphate (R01334, EC 3.1.3.18). Catalysed by phosphoglycolate phosphatase: PGP (110405630).
3) Glycolate + Oxygen <=> Glyoxylate + Hydrogen peroxide (R00475, EC 1.1.3.15). Catalysed by (S)-2-hydroxy-acid oxidase: HAO1 (110396665), HAO2 (110398865).
4) Hydrogen peroxide => Oxygen. 2 Hydrogen peroxide <=> Oxygen + 2 H2O (R00009, EC 1.11.1.6). Catalysed by catalase: CAT (110401387).
5) From the product of step 3: Glyoxylate + L-Glutamate => 2-Oxoglutarate + Glycine. Glycine + 2-Oxoglutarate <=> Glyoxylate + L-Glutamate (R00372, EC 2.6.1.44). Catalysed by alanine-glyoxylate transaminase / (R)-3-amino-2-methylpropionate-pyruvate transaminase: AGXT2 (110389481); alanine-glyoxylate transaminase / serine-glyoxylate transaminase / serine-pyruvate transaminase: AGXT (110398945).
Alternative to step 5: Glyoxylate => Glycine. L-Alanine + Glyoxylate <=> Pyruvate + Glycine (R00369, EC 2.6.1.44). Catalysed by alanine-glyoxylate transaminase / (R)-3-amino-2-methylpropionate-pyruvate transaminase: AGXT2; alanine-glyoxylate transaminase / serine-glyoxylate transaminase / serine-pyruvate transaminase: AGXT.
6) Glycine => L-Serine. 5,10-Methylenetetrahydrofolate + Glycine + H2O <=> Tetrahydrofolate + L-Serine (R00945, EC 2.1.2.1). Catalysed by glycine hydroxymethyltransferase: 110391791, SHMT1 (110405616).
7) L-Serine + Glyoxylate <=> Hydroxypyruvate + Glycine (R00588, EC 2.6.1.45). Catalysed by alanine-glyoxylate transaminase / serine-glyoxylate transaminase / serine-pyruvate transaminase: AGXT.
8) Hydroxypyruvate => D-Glycerate. D-Glycerate + NAD+ <=> Hydroxypyruvate + NADH + H+ (R01388, EC 1.1.1.81). Catalysed by glyoxylate/hydroxypyruvate reductase: GRHPR (110389952). Alternatively: D-Glycerate + NADP+ <=> Hydroxypyruvate + NADPH + H+ (R01392, EC 1.1.1.79, 1.1.1.81). Catalysed by glyoxylate/hydroxypyruvate reductase: GRHPR.
9) D-Glycerate => 3-Phospho-D-glycerate. Reaction R01514. No gene is listed for this step.
10) From the product of step 7: Glycine => Ammonia. Glycine + Tetrahydrofolate + NAD+ <=> 5,10-Methylenetetrahydrofolate + Ammonia + CO2 + NADH + H+ (R01221, EC 1.4.1.27). Catalysed by glycine cleavage system P protein (glycine dehydrogenase): GLDC (110390081); dihydrolipoyl dehydrogenase: DLD (110392389); glycine cleavage system T protein (aminomethyltransferase): AMT (110405052); glycine cleavage system H protein: GCSH (110404564).

[Further reactions]
Acetyl-CoA => Acetoacetyl-CoA. 2 Acetyl-CoA <=> CoA + Acetoacetyl-CoA (R00238, EC 2.3.1.9). Catalysed by acetyl-CoA C-acetyltransferase: ACAT1 (110389611), ACAT2 (110395868).
(2S)-Ethylmalonyl-CoA <=> (2R)-Ethylmalonyl-CoA (R09979, EC 5.1.99.1). Catalysed by methylmalonyl-CoA/ethylmalonyl-CoA epimerase: MCEE.
Citrate <=> cis-Aconitate. Citrate <=> cis-Aconitate + H2O (R01325, EC 4.2.1.3). Catalysed by aconitate hydratase: ACO1 (110389848), ACO2 (110392150).
cis-Aconitate <=> Isocitrate. Isocitrate <=> cis-Aconitate + H2O (R01900, EC 4.2.1.3). Catalysed by aconitate hydratase: ACO1, ACO2.
(S)-Malate <=> Oxaloacetate. (S)-Malate + NAD+ <=> Oxaloacetate + NADH + H+ (R00342, EC 1.1.1.37). Catalysed by malate dehydrogenase: MDH1 (110395788); malate dehydrogenase: MDH2 (110407568).
Glycolate <=> Glyoxylate. Glycolate + NADP+ <=> Glyoxylate + NADPH + H+ (R00465, EC 1.1.1.79). Catalysed by glyoxylate/hydroxypyruvate reductase: GRHPR.
L-Glutamate => L-Glutamine. ATP + L-Glutamate + Ammonia <=> ADP + Orthophosphate + L-Glutamine (R00253, EC 6.3.1.2). Catalysed by glutamine synthetase: GLUL (110402537), 110406932.
Hydroxypyruvate <=> 2-Hydroxy-3-oxopropanoate (R01394, EC 5.3.1.22). Catalysed by hydroxypyruvate isomerase: HYI (110402322).
D-Glycerate => 2-Phospho-D-glycerate. D-Glycerate + ATP <=> 2-Phospho-D-glycerate + ADP (R08572, EC 2.7.1.165). Catalysed by glycerate 2-kinase: GLYCTK (110404649).
Acetate => Acetyl-CoA. ATP + Acetate + CoA <=> AMP + Diphosphate + Acetyl-CoA (R00235, EC 6.2.1.1). Catalysed by acetyl-CoA synthetase: ACSS1 (110395628), 110401380, ACSS2 (110408177).
4-Hydroxy-2-oxoglutarate <=> Pyruvate + Glyoxylate (R00470, EC 4.1.3.16). Catalysed by 4-hydroxy-2-oxoglutarate aldolase: HOGA1 (110400352).
N-Formylderivatives => Formate. L-Formylkynurenine + H2O <=> Formate + L-Kynurenine (R01959, EC 3.5.1.9). Catalysed by arylformamidase: AFMID (110407438).

The pathway described above: Glyoxylate and dicarboxylate metabolism - Numida meleagris (helmeted guineafowl)
KEGG pathway nmel00630
Class: Metabolism > Carbohydrate metabolism

[Modules complete in this genome]
Propanoyl-CoA metabolism, propanoyl-CoA => succinyl-CoA (M00741)
Glycine cleavage system (M00621)
